cyanidin 3,7-diglucoside polyacylation biosynthesis

Organism: Miscanthus sinensis
Source: MsinensisCyc enzyme list, placed on PMN pathways by enzyme name (computationally predicted pathway/genome database)

Reactions in order:
1. cyanidin 3,7-di-O-β-D-glucoside + 1-O-4-hydroxybenzoyl-β-D-glucose => cyanidin 3-O-glucoside-7-O-(6-O-(p-hydroxybenzoyl)-glucoside) + D-glucopyranose (EC 2.3.1.-; RXN-15372)
   enzyme: cyanidin 3,7-diglucoside acyltransferase, encoded by Misin12G095900, Misin02G253900, Misin04G116400, Misin04G165200, Misin10G102600, Misin10G102700, Misin03G147500, Misin03G104200
2. cyanidin 3-O-glucoside-7-O-(6-O-(p-hydroxybenzoyl)-glucoside) + 1-O-4-hydroxybenzoyl-β-D-glucose => cyanidin 3-O-glucoside-7-O-(6-O-(4-O-(glucosyl)-oxybenzoyl)-glucoside) + 4-hydroxybenzoate + H+ (EC 2.4.1.-; RXN-15373)
   no enzyme is linked to this step in the database
3. cyanidin 3-O-glucoside-7-O-(6-O-(4-O-(glucosyl)-oxybenzoyl)-glucoside) + 1-O-4-hydroxybenzoyl-β-D-glucose => cyanidin 3-O-glucoside-7-O-(6-O-(4-O-(6-O-(p-hydroxybenzoyl)-glucosyl)-oxybenzoyl)-glucoside) + D-glucopyranose (EC 2.3.1.-; RXN-15374)
   enzyme: cyanidin 3-O-glucoside-7-O-(6-O-(4-O-(glucosyl)-oxybenzoyl)-glucoside) acyltransferase, encoded by Misin12G095900, Misin02G253900, Misin04G116400, Misin04G165200, Misin10G102600, Misin10G102700, Misin03G147500, Misin03G104200

Genes (8): Misin12G095900, Misin02G253900, Misin04G116400, Misin04G165200, Misin10G102600, Misin10G102700, Misin03G147500, Misin03G104200

Identifier: PWY-7464
Pathway class: Anthocyanin Biosynthesis
Linked pathways: cyanidin 3,7-di-O-β-D-glucoside -> cyanidin diglucoside biosynthesis (acyl-glucose dependent)
Expected taxonomic range: Magnoliopsida
Expected taxonomic range: Magnoliopsida
References: PMID 19554240, 7763601, 20971893, 22673029, 24179131

Summary (from the reference record of this pathway):
The occurrence of 7-polyacylated anthocyanins as the main pigments inducing blue color(s) in flowers has been reported from various plant families [PMID 19554240]. Many of them are delphinidin derivatives which have been found in the Campanulaceae family, for instance violdelphin (see violdelphin biosynthesis) [PMID 7763601]. The formation of this pigment, i.e. violdelphin is different from the anthocyanin 3,5-glucoside derivatives, for instance found in the Gentianaceae family (see gentiodelphin biosynthesis) where gentiodelphin fulfills the same function as violdelphin in conferring blue flower colors to this species. The formation of 7-polyacylated cyanidins (this pathway) has its beginning with cyanidin 3,7-di-O-β-D-glucoside which has been formed as a crucial compound before [PMID 20971893, 22673029] (see cyanidin diglucoside biosynthesis (acyl-glucose dependent)). The progression of the cyanidin 3,7-diglucoside polyacylation biosynthesis has been elucidated by enzymes isolated from sepals of Delphinium grandiflorum assayed with cyanidin 3,7-diglucoside derivative intermediates deduced from the delphinidin 3-rutinoside 7-diglucosides of the violdelphin biosynthesis. The noteworthiness of this pathway is the utilization of one acyl-glucose donor, i.e. 1-O-4-hydroxybenzoyl-β-D-glucose by both glucosyltransferases and acetyltransferases which further furnish the cyanidin 7-O-side chain. The donor provides both glucosyl- and p-hydroxybenzoyl groups and in doing so serves as a zwitter donor in the cyanidin 3,7-diglucoside polyacylation biosynthesis [PMID 24179131]. The two acylation steps in the pathway, i.e. the conversion of cyanidin 3,7-di-O-β-D-glucoside to cyanidin 3-O-glucoside-7-O-(6-O-(p-hydroxybenzoyl)-glucoside) and cyanidin 3-O-glucoside-7-O-(6-O-(4-O-(glucosyl)-oxybenzoyl)-glucoside) to cyanidin 3-O-glucoside-7-O-(6-O-(4-O-(6-O-(p-hydroxybenzoyl)-glucosyl)-oxybenzoyl)-glucoside) have been demonstrated in crude extracts from sepals of Delphinium grandiflorum. Although the cDNA (SCPL2) for the acyl-glucose dependent anthocyanin glucoside(s) acyltransferase was obtained the expression in an recombinant organism failed but its molecular function could be confirmed in vivo in white Delphinium varieties where the gene was absent [PMID 24179131]. Two cDNA's encoding for the acyl-glucose dependent anthocyanin 7-O-(6-O-(p-hydroxybenzoyl)-glucoside) glucosyltransferase catalyzing the conversion of cyanidin 3-O-glucoside-7-O-(6-O-(p-hydroxybenzoyl)-glucoside) to cyanidin 3-O-glucoside-7-O-(6-O-(4-O-(glucosyl)-oxybenzoyl)-glucoside) were also isolated, expressed in E. coli and biochemically identified. Both, glucosyltransferase and acyltransferase were localized to the vacuole which coincides with the localization of violdelphin [PMID 24179131] and the occurrence of other enzymes of the pathway [PMID 20971893, 22673029].
